Organism: Pisum sativum
Source: MapMan bin assignment (PLAZA 5.0)

Heterodimer (11):
Psat0s1661g0040, Psat0s5127g0120, Psat1g080440, Psat3g204960, Psat3g205000, Psat3g205160, Psat3g205200, Psat3g205240, Psat3g205280, Psat4g012920, Psat5g167920

Assembly (13):
Psat0s2233g0360, Psat0s4427g0080, Psat1g001680, Psat1g135800, Psat1g177840, Psat2g080360, Psat4g019040, Psat4g040120, Psat5g163000, Psat6g016920, Psat6g049600, Psat6g143080, Psat7g144320

Regulation (7):
Psat0ss2518g0360 Psat2g039960 Psat5g123320 Psat5g139480 Psat7g143120 Psat7g180560 Psat7g239520

MapMan bin: Photosynthesis > calvin cycle > ribulose-1,5-bisphosphat carboxylase/oxygenase (RuBisCo) activity
Identifier: 1.2.1
Parent bin: Photosynthesis > calvin cycle
Child terms with annotated genes: Photosynthesis > calvin cycle > ribulose-1,5-bisphosphat carboxylase/oxygenase (RuBisCo) activity > RuBisCo heterodimer (11); Photosynthesis > calvin cycle > ribulose-1,5-bisphosphat carboxylase/oxygenase (RuBisCo) activity > RuBisCo assembly (13); Photosynthesis > calvin cycle > ribulose-1,5-bisphosphat carboxylase/oxygenase (RuBisCo) activity > RuBisCo regulation (7)
